Cell wall organisation > cutin and suberin
Quercus lobata, MapMan bin assignment (PLAZA 5.0)

Identifier: 21.9
Parent bin: Cell wall organisation
Child terms with annotated genes: Cell wall organisation > cutin and suberin > cuticular lipid formation (40); Cell wall organisation > cutin and suberin > alkyl-hydrocinnamate biosynthesis (2); Cell wall organisation > cutin and suberin > biosynthesis regulation (4); Cell wall organisation > cutin and suberin > export (5); Cell wall organisation > cutin and suberin > cutin polyester biosynthesis (8)

Cell wall organisation > cutin and suberin > cuticular lipid formation (40):
CBR, CER3, CYP86A1, CYP86A7, HTH, LOC115955966, LOC115957335, LOC115957909, LOC115958086, LOC115959162, LOC115959218, LOC115960958, LOC115962301, LOC115963197, LOC115963198, LOC115968966, LOC115972448, LOC115979053, LOC115979650, LOC115979665, LOC115979679, LOC115982711, LOC115986927, LOC115987043, LOC115987049,
LOC115987449, QL01p012860, QL01p012929, QL02p002832, QL03p044248, QL04p025706, QL04p025782, QL04p041297, QL04p041340, QL04p050360, QL06p024306, QL10p053559, QL10p053588, QL10p053921, QL11p047781

Cell wall organisation > cutin and suberin > alkyl-hydrocinnamate biosynthesis (2):
LOC115962616, RWP1

Cell wall organisation > cutin and suberin > biosynthesis regulation (4):
LOC115956950 LOC115981716 LOC115992483 QL02p021854

Cell wall organisation > cutin and suberin > export (5):
- ABCG11 (white-brown complex-like protein)
- ABCG32 (pleiotropic drug resistance 4)
- LOC115975122 (ABC transporter G family member 15-like)
- LOC115975131 (ABC transporter G family member 15-like)
- LTPG1 (glycosylphosphatidylinositol-anchored lipid protein transfer 1)

Cell wall organisation > cutin and suberin > cutin polyester biosynthesis (8):
- LOC115978830 (GDSL esterase/lipase At5g33370-like)
- LOC115960781 (GDSL esterase/lipase LTL1-like)
- LOC115975182 (probable lysophospholipase BODYGUARD 3)
- LOC115982286 (GDSL esterase/lipase At5g33370-like)
- LOC115960780 (GDSL esterase/lipase At4g28780-like)
- LOC115979008 (GDSL esterase/lipase At5g33370-like)
- QL07p016717
- PEL3 (HXXXD-type acyl-transferase family protein)
